A KEGG organism pathway
Organism: Ruegeria pomeroyi (Prokaryotes > Bacteria > Alphaproteobacteria > Ruegeria)
The steps and any description are KEGG's general ones. This genome's genes are matched to them by orthology.

Reaction sequence 1:
(1) Palmitoyl-CoA => trans-Hexadec-2-enoyl-CoA. Palmitoyl-CoA + FAD <=> trans-Hexadec-2-enoyl-CoA + FADH2 (R01279, EC 1.3.8.7). Catalysed by acyl-CoA dehydrogenase: acdA-1 (SPO0575), acdA-2 (SPO0582), SPO0879, SPO2380, SPO2538, SPO2698, acdA-3 (SPOA0288), SPOA0403.
(2) trans-Hexadec-2-enoyl-CoA <=> (S)-3-Hydroxyhexadecanoyl-CoA. (S)-3-Hydroxyhexadecanoyl-CoA <=> trans-Hexadec-2-enoyl-CoA + H2O (R04738, EC 4.2.1.17). Catalysed by 3-hydroxyacyl-CoA dehydrogenase / enoyl-CoA hydratase / 3-hydroxybutyryl-CoA epimerase: fabJ-1 (SPO2920), fabJ-2 (SPOA0424).
(3) (S)-3-Hydroxyhexadecanoyl-CoA <=> 3-Oxopalmitoyl-CoA. (S)-3-Hydroxyhexadecanoyl-CoA + NAD+ <=> 3-Oxopalmitoyl-CoA + NADH + H+ (R04737, EC 1.1.1.35). Catalysed by 3-hydroxyacyl-CoA dehydrogenase / enoyl-CoA hydratase / 3-hydroxybutyryl-CoA epimerase: fabJ-1, fabJ-2; 3-hydroxyacyl-CoA dehydrogenase: SPO0739, SPO0772.
(4) 3-Oxopalmitoyl-CoA <=> Tetradecanoyl-CoA + Acetyl-CoA. Tetradecanoyl-CoA + Acetyl-CoA <=> CoA + 3-Oxopalmitoyl-CoA (R03991, EC 2.3.1.16). Catalysed by acetyl-CoA acyltransferase: SPO0773.
(5) Tetradecanoyl-CoA => trans-Tetradec-2-enoyl-CoA. Tetradecanoyl-CoA + FAD <=> trans-Tetradec-2-enoyl-CoA + FADH2 (R03990, EC 1.3.8.7). Catalysed by acyl-CoA dehydrogenase: acdA-1, acdA-2, SPO0879, SPO2380, SPO2538, SPO2698, acdA-3, SPOA0403.
(6) trans-Tetradec-2-enoyl-CoA <=> (S)-3-Hydroxytetradecanoyl-CoA. (S)-3-Hydroxytetradecanoyl-CoA <=> trans-Tetradec-2-enoyl-CoA + H2O (R04740, EC 4.2.1.17). Catalysed by 3-hydroxyacyl-CoA dehydrogenase / enoyl-CoA hydratase / 3-hydroxybutyryl-CoA epimerase: fabJ-1, fabJ-2.
(7) (S)-3-Hydroxytetradecanoyl-CoA <=> 3-Oxotetradecanoyl-CoA. (S)-3-Hydroxytetradecanoyl-CoA + NAD+ <=> 3-Oxotetradecanoyl-CoA + NADH (R04739, EC 1.1.1.35). Catalysed by 3-hydroxyacyl-CoA dehydrogenase / enoyl-CoA hydratase / 3-hydroxybutyryl-CoA epimerase: fabJ-1, fabJ-2; 3-hydroxyacyl-CoA dehydrogenase: SPO0739, SPO0772.
(8) 3-Oxotetradecanoyl-CoA <=> Lauroyl-CoA + Acetyl-CoA. Lauroyl-CoA + Acetyl-CoA <=> CoA + 3-Oxotetradecanoyl-CoA (R03858, EC 2.3.1.16). Catalysed by acetyl-CoA acyltransferase: SPO0773.
(9) Lauroyl-CoA => 2-trans-Dodecenoyl-CoA. Lauroyl-CoA + FAD <=> 2-trans-Dodecenoyl-CoA + FADH2 (R03857, EC 1.3.8.7). Catalysed by acyl-CoA dehydrogenase: acdA-1, acdA-2, SPO0879, SPO2380, SPO2538, SPO2698, acdA-3, SPOA0403.
(10) 2-trans-Dodecenoyl-CoA <=> (S)-3-Hydroxydodecanoyl-CoA. (S)-3-Hydroxydodecanoyl-CoA <=> 2-trans-Dodecenoyl-CoA + H2O (R04170, EC 4.2.1.17). Catalysed by 3-hydroxyacyl-CoA dehydrogenase / enoyl-CoA hydratase / 3-hydroxybutyryl-CoA epimerase: fabJ-1, fabJ-2.
(11) (S)-3-Hydroxydodecanoyl-CoA <=> 3-Oxododecanoyl-CoA. (S)-3-Hydroxydodecanoyl-CoA + NAD+ <=> 3-Oxododecanoyl-CoA + NADH + H+ (R04741, EC 1.1.1.35). Catalysed by 3-hydroxyacyl-CoA dehydrogenase / enoyl-CoA hydratase / 3-hydroxybutyryl-CoA epimerase: fabJ-1, fabJ-2; 3-hydroxyacyl-CoA dehydrogenase: SPO0739, SPO0772.
(12) 3-Oxododecanoyl-CoA <=> Decanoyl-CoA + Acetyl-CoA. Decanoyl-CoA + Acetyl-CoA <=> CoA + 3-Oxododecanoyl-CoA (R04742, EC 2.3.1.16). Catalysed by acetyl-CoA acyltransferase: SPO0773.
(13) Decanoyl-CoA => trans-Dec-2-enoyl-CoA. Decanoyl-CoA + FAD <=> trans-Dec-2-enoyl-CoA + FADH2 (R04754, EC 1.3.8.7). Catalysed by acyl-CoA dehydrogenase: acdA-1, acdA-2, SPO0879, SPO2380, SPO2538, SPO2698, acdA-3, SPOA0403.
(14) trans-Dec-2-enoyl-CoA <=> (S)-Hydroxydecanoyl-CoA. (S)-Hydroxydecanoyl-CoA <=> trans-Dec-2-enoyl-CoA + H2O (R04744, EC 4.2.1.17). Catalysed by 3-hydroxyacyl-CoA dehydrogenase / enoyl-CoA hydratase / 3-hydroxybutyryl-CoA epimerase: fabJ-1, fabJ-2.
(15) (S)-Hydroxydecanoyl-CoA <=> 3-Oxodecanoyl-CoA. (S)-Hydroxydecanoyl-CoA + NAD+ <=> 3-Oxodecanoyl-CoA + NADH + H+ (R04743, EC 1.1.1.35). Catalysed by 3-hydroxyacyl-CoA dehydrogenase: SPO0739, SPO0772.
(16) 3-Oxodecanoyl-CoA <=> Octanoyl-CoA + Acetyl-CoA. Octanoyl-CoA + Acetyl-CoA <=> CoA + 3-Oxodecanoyl-CoA (R03778, EC 2.3.1.16). Catalysed by acetyl-CoA acyltransferase: SPO0773.
(17) Octanoyl-CoA => trans-Oct-2-enoyl-CoA. Octanoyl-CoA + FAD <=> trans-Oct-2-enoyl-CoA + FADH2 (R03777, EC 1.3.8.7). Catalysed by acyl-CoA dehydrogenase: acdA-1, acdA-2, SPO0879, SPO2380, SPO2538, SPO2698, acdA-3, SPOA0403.
(18) trans-Oct-2-enoyl-CoA <=> (S)-3-Hydroxyoctanoyl-CoA. (S)-3-Hydroxyoctanoyl-CoA <=> trans-Oct-2-enoyl-CoA + H2O (R04746, EC 4.2.1.17). Catalysed by 3-hydroxyacyl-CoA dehydrogenase / enoyl-CoA hydratase / 3-hydroxybutyryl-CoA epimerase: fabJ-1, fabJ-2.
(19) (S)-3-Hydroxyoctanoyl-CoA <=> 3-Oxooctanoyl-CoA. (S)-3-Hydroxyoctanoyl-CoA + NAD+ <=> 3-Oxooctanoyl-CoA + NADH + H+ (R04745, EC 1.1.1.35). Catalysed by 3-hydroxyacyl-CoA dehydrogenase / enoyl-CoA hydratase / 3-hydroxybutyryl-CoA epimerase: fabJ-1, fabJ-2; 3-hydroxyacyl-CoA dehydrogenase: SPO0739, SPO0772.
(20) 3-Oxooctanoyl-CoA <=> Hexanoyl-CoA + Acetyl-CoA. Hexanoyl-CoA + Acetyl-CoA <=> CoA + 3-Oxooctanoyl-CoA (R04747, EC 2.3.1.16). Catalysed by acetyl-CoA acyltransferase: SPO0773.
(21) Hexanoyl-CoA => trans-Hex-2-enoyl-CoA. Hexanoyl-CoA + FAD <=> trans-Hex-2-enoyl-CoA + FADH2 (R04751, EC 1.3.8.7). Catalysed by acyl-CoA dehydrogenase: acdA-1, acdA-2, SPO0879, SPO2380, SPO2538, SPO2698, acdA-3, SPOA0403.
(22) trans-Hex-2-enoyl-CoA <=> (S)-Hydroxyhexanoyl-CoA. (S)-Hydroxyhexanoyl-CoA <=> trans-Hex-2-enoyl-CoA + H2O (R04749, EC 4.2.1.17). Catalysed by 3-hydroxyacyl-CoA dehydrogenase / enoyl-CoA hydratase / 3-hydroxybutyryl-CoA epimerase: fabJ-1, fabJ-2.
(23) (S)-Hydroxyhexanoyl-CoA <=> 3-Oxohexanoyl-CoA. (S)-Hydroxyhexanoyl-CoA + NAD+ <=> 3-Oxohexanoyl-CoA + NADH + H+ (R04748, EC 1.1.1.35). Catalysed by 3-hydroxyacyl-CoA dehydrogenase / enoyl-CoA hydratase / 3-hydroxybutyryl-CoA epimerase: fabJ-1, fabJ-2; 3-hydroxyacyl-CoA dehydrogenase: SPO0739, SPO0772.
(24) 3-Oxohexanoyl-CoA <=> Butanoyl-CoA + Acetyl-CoA. Acetyl-CoA + Butanoyl-CoA <=> CoA + 3-Oxohexanoyl-CoA (R01177, EC 2.3.1.16, 2.3.1.9). Catalysed by acetyl-CoA C-acetyltransferase: bktB (SPO0142), phbA (SPO0326), SPO1013, SPO2918, SPO3408, SPOA0425, SPO0773.
(25) Butanoyl-CoA => Crotonoyl-CoA. Butanoyl-CoA + FAD <=> FADH2 + Crotonoyl-CoA (R01175, EC 1.3.8.7). Catalysed by acyl-CoA dehydrogenase: acdA-1, acdA-2, SPO0879, SPO2380, SPO2538, SPO2698, acdA-3, SPOA0403.
(26) Crotonoyl-CoA <=> (S)-3-Hydroxybutanoyl-CoA. (S)-3-Hydroxybutanoyl-CoA <=> Crotonoyl-CoA + H2O (R03026, EC 4.2.1.17). Catalysed by 3-hydroxyacyl-CoA dehydrogenase / enoyl-CoA hydratase / 3-hydroxybutyryl-CoA epimerase: fabJ-1, fabJ-2.
(27) (S)-3-Hydroxybutanoyl-CoA <=> Acetoacetyl-CoA. (S)-3-Hydroxybutanoyl-CoA + NAD+ <=> Acetoacetyl-CoA + NADH + H+ (R01975, EC 1.1.1.35). Catalysed by 3-hydroxyacyl-CoA dehydrogenase / enoyl-CoA hydratase / 3-hydroxybutyryl-CoA epimerase: fabJ-1, fabJ-2; 3-hydroxyacyl-CoA dehydrogenase: SPO0739, SPO0772.
(28) Acetoacetyl-CoA <=> Acetyl-CoA. 2 Acetyl-CoA <=> CoA + Acetoacetyl-CoA (R00238, EC 2.3.1.16, 2.3.1.9). Catalysed by acetyl-CoA C-acetyltransferase: bktB, phbA, SPO1013, SPO2918, SPO3408, SPOA0425, SPO0773.

Further reactions:
- Hexadecanoic acid <=> Palmitoyl-CoA. ATP + Hexadecanoic acid + CoA <=> AMP + Palmitoyl-CoA + Diphosphate (R01280, EC 6.2.1.3). Catalysed by long-chain-fatty-acid---CoA ligase: SPO0778, SPO1014, SPO1847, SPO3296.
- (S)-3-Hydroxybutanoyl-CoA <=> (R)-3-Hydroxybutanoyl-CoA (R03276, EC 5.1.2.3). Catalysed by 3-hydroxyacyl-CoA dehydrogenase / enoyl-CoA hydratase / 3-hydroxybutyryl-CoA epimerase: fabJ-1, fabJ-2.
- Glutaryl-CoA => Crotonoyl-CoA. Glutaryl-CoA + FAD <=> FADH2 + Crotonoyl-CoA + CO2 (R02487, EC 1.3.8.6). Catalysed by glutaryl-CoA dehydrogenase: gcdH (SPO1955).
- Primary alcohol <=> Aldehyde. Primary alcohol + NAD+ <=> Aldehyde + NADH + H+ (R00623, EC 1.1.1.1). Catalysed by S-(hydroxymethyl)glutathione dehydrogenase / alcohol dehydrogenase: SPO3850, SPOA0272; alcohol dehydrogenase, propanol-preferring: SPO1889.
- Aldehyde <=> Fatty acid. Aldehyde + NAD+ + H2O <=> Fatty acid + NADH + H+ (R00631, EC 1.2.1.3). Catalysed by aldehyde dehydrogenase (NAD+): SPO0097, SPO3368, SPO3382.
- Fatty acid => omega-Hydroxy fatty acid. Fatty acid + Oxygen + 2 Reduced rubredoxin + 2 H+ <=> omega-Hydroxy fatty acid + 2 Oxidized rubredoxin + H2O (R01347, EC 1.14.15.3). Catalysed by alkane 1-monooxygenase: SPO1341, SPO3449.
- Oxidized rubredoxin => Reduced rubredoxin. 2 Reduced rubredoxin + NAD+ + H+ <=> 2 Oxidized rubredoxin + NADH (R02000, EC 1.18.1.3). Catalysed by 3-phenylpropionate/trans-cinnamate dioxygenase ferredoxin reductase component: SPO3737.
- Reduced rubredoxin + Alkane => Primary alcohol + Oxidized rubredoxin. Alkane + 2 Reduced rubredoxin + Oxygen + 2 H+ <=> 2 Oxidized rubredoxin + Primary alcohol + H2O (R02281, EC 1.14.15.3). Catalysed by alkane 1-monooxygenase: SPO1341, SPO3449.

Compounds on the reference map, across all species:
CoA; Acetyl-CoA; Aldehyde; Butanoyl-CoA; Palmitoyl-CoA; Fatty acid; Primary alcohol; Acyl-carrier protein; Hexadecanoic acid; Acetoacetyl-CoA; Reduced rubredoxin; Oxidized rubredoxin; Glutarate; Hexadecanal; Glutaryl-CoA; Long-chain fatty acid; 1-Hexadecanol; Crotonoyl-CoA; (S)-3-Hydroxybutanoyl-CoA; Alkane; Lauroyl-CoA; Octanoyl-CoA; Tetradecanoyl-CoA; L-Palmitoylcarnitine; 2-trans-Dodecenoyl-CoA; omega-Hydroxy fatty acid; (R)-3-Hydroxybutanoyl-CoA; alpha-Hydroxy fatty acid; (S)-3-Hydroxyhexadecanoyl-CoA; 3-Oxopalmitoyl-CoA; (S)-3-Hydroxytetradecanoyl-CoA; 3-Oxotetradecanoyl-CoA; (S)-3-Hydroxydodecanoyl-CoA; 3-Oxododecanoyl-CoA; (S)-Hydroxydecanoyl-CoA; 3-Oxodecanoyl-CoA; (S)-3-Hydroxyoctanoyl-CoA; 3-Oxooctanoyl-CoA; (S)-Hydroxyhexanoyl-CoA; 3-Oxohexanoyl-CoA; Hexanoyl-CoA; trans-Hex-2-enoyl-CoA; trans-Hexadec-2-enoyl-CoA; trans-Tetradec-2-enoyl-CoA; Decanoyl-CoA; trans-Dec-2-enoyl-CoA; trans-Oct-2-enoyl-CoA; trans,cis-Lauro-2,6-dienoyl-CoA; cis,cis-3,6-Dodecadienoyl-CoA; Long-chain acyl-[acyl-carrier protein]

The pathway described above: Fatty acid degradation - Ruegeria pomeroyi
KEGG pathway sil00071
Class: Metabolism > Lipid metabolism

Modules complete in this genome:
- beta-Oxidation, acyl-CoA synthesis (M00086)
- beta-Oxidation (M00087)

Related pathways:
- Citrate cycle (TCA cycle); Fatty acid biosynthesis; Glycerolipid metabolism; Glyoxylate and dicarboxylate metabolism; Butanoate metabolism
